Polypeptide chain elongation in Fuscibacter oryzae

Class: Protein biosynthesis. Proteins placed by automatic annotation (unreviewed entries).

Other members. Genes: efp (JI744_04660, A0A8J7STD0)
